# Protein homeostasis > ubiquitin-proteasome system > membrane-associated protein degradation > CDC48-NPL4-UFD1 chaperone complex

Organism: Coffea canephora
Source: MapMan bin assignment (PLAZA 5.0)

Protein homeostasis > ubiquitin-proteasome system > membrane-associated protein degradation > CDC48-NPL4-UFD1 chaperone complex > platform ATPase component CDC48 (9):
Cc06_g04140, Cc02_g15090, Cc02_g33740, Cc01_g10600, Cc00_g25790, Cc03_g11290, Cc04_g12540, Cc06_g17260, Cc11_g11890

Protein homeostasis > ubiquitin-proteasome system > membrane-associated protein degradation > CDC48-NPL4-UFD1 chaperone complex > component UFD1 (4):
- Cc01_g13100
- Cc02_g13930
- Cc02_g16870
- Cc06_g15690

Protein homeostasis > ubiquitin-proteasome system > membrane-associated protein degradation > CDC48-NPL4-UFD1 chaperone complex > component NPL4 (1):
- Cc01_g20110

Identifier: 19.2.4.1
Parent bin: Protein homeostasis > ubiquitin-proteasome system > membrane-associated protein degradation
Child terms with annotated genes: Protein homeostasis > ubiquitin-proteasome system > membrane-associated protein degradation > CDC48-NPL4-UFD1 chaperone complex > platform ATPase component CDC48 (9); Protein homeostasis > ubiquitin-proteasome system > membrane-associated protein degradation > CDC48-NPL4-UFD1 chaperone complex > component UFD1 (4); Protein homeostasis > ubiquitin-proteasome system > membrane-associated protein degradation > CDC48-NPL4-UFD1 chaperone complex > component NPL4 (1)
